# Multi-process regulation > SnRK1-kinase regulatory system

Organism: Olea europaea
Source: MapMan bin assignment (PLAZA 5.0)

Multi-process regulation > SnRK1-kinase regulatory system > SnRK1 protein kinase complex (20):
Oeu000634.1, Oeu000845.1, Oeu002778.1, Oeu005008.1, Oeu012103.1, Oeu014009.1, Oeu017205.1, Oeu018376.1, Oeu018538.1, Oeu020663.1, Oeu021110.1, Oeu025399.1, Oeu026306.3, Oeu029258.2, Oeu032032.1, Oeu044428.1, Oeu044429.1, Oeu052461.1, Oeu057023.1, Oeu057808.1

Multi-process regulation > SnRK1-kinase regulatory system > SnRK1-activating protein kinase (GRIK) (1):
- Oeu002458.1

Multi-process regulation > SnRK1-kinase regulatory system > SnRK1-interacting factor (FLZ) (26):
- Oeu031566.1
- Oeu034856.1
- Oeu019406.1
- Oeu033991.1
- Oeu061478.1
- Oeu037541.1
- Oeu051799.1
- Oeu025292.1
- Oeu018379.1
- Oeu005157.1
- Oeu028824.2
- Oeu016253.1
- Oeu024553.1
- Oeu037420.1
- Oeu012018.1
- Oeu041700.1
- Oeu023884.1
- Oeu025381.1
- Oeu040655.1
- Oeu028047.1
- Oeu008394.1
- Oeu032168.1
- Oeu017312.1
- Oeu059022.1
- Oeu060634.2
- Oeu002181.2

Identifier: 27.3
Parent bin: Multi-process regulation
Child terms with annotated genes: Multi-process regulation > SnRK1-kinase regulatory system > SnRK1 protein kinase complex (20); Multi-process regulation > SnRK1-kinase regulatory system > SnRK1-activating protein kinase (GRIK) (1); Multi-process regulation > SnRK1-kinase regulatory system > SnRK1-interacting factor (FLZ) (26)
